Fatty acid biosynthesis in Cocos nucifera

Class: Lipid metabolism. Proteins placed by automatic annotation (unreviewed entries).

Member: very-long-chain 3-oxoacyl-CoA synthase (EC 2.3.1.199). Genes: COCNU_02G005210 (A0A8K0HZA9), COCNU_03G016630 (A0A8K0I513), COCNU_05G008220 (A0A8K0I8Z0), COCNU_14G004780 (A0A8K0IUV5), COCNU_02G000020 (A0A8K0MWC3), COCNU_03G001670 (A0A8K0MY00), COCNU_03G010210 (A0A8K0MYJ5), COCNU_06G000360 (A0A8K0N2M2), COCNU_08G000800 (A0A8K0N5U6)
  a very-long-chain acyl-CoA + malonyl-CoA + H(+) = a very-long-chain 3-oxoacyl-CoA + CO2 + CoA [RHEA:32727]
Member: very-long-chain (3R)-3-hydroxyacyl-CoA dehydratase (EC 4.2.1.134). Genes: COCNU_04G015140 (A0A8K0I8F9)
  a very-long-chain (3R)-3-hydroxyacyl-CoA = a very-long-chain (2E)-enoyl-CoA + H2O [RHEA:45812]
Other members. Genes: BCCP (A0A075C168), COCNU_09G000130 (A0A8K0IKD9), COCNU_13G005770 (A0A8K0IT79), COCNU_06G000050 (A0A8K0N210), COCNU_14G000670 (A0A8K0NBM1), COCNU_14G000700 (A0A8K0NBW9)
